Pathway: RNA polymerase - Streptomyces ficellus
KEGG pathway sfic03020
Organism: Streptomyces ficellus (Prokaryotes > Bacteria > Actinomycetota > Streptomyces)
Projected from a reference pathway through KEGG orthologs, so not all of it need apply to this organism.
Class: Genetic Information Processing > Transcription

[Genes]
  rpoB (EIZ62_13125): DNA-directed RNA polymerase subunit beta [K03043; EC 2.7.7.6]
  EIZ62_13120: DNA-directed RNA polymerase subunit beta' [K03046; EC 2.7.7.6]
  EIZ62_12875: DNA-directed RNA polymerase subunit alpha [K03040; EC 2.7.7.6]
  EIZ62_27850: DNA-directed RNA polymerase subunit omega [K03060; EC 2.7.7.6]
